S-adenosylmethioninamine biosynthesis in Neokomagataea tanensis

Class: Amine and polyamine biosynthesis. Proteins placed by automatic annotation (unreviewed entries).

Sub-pathway: S-adenosylmethioninamine from S-adenosyl-L-methionine
Step 1 of 1: adenosylmethionine decarboxylase (EC 4.1.1.50). Genes: speD (D5366_05070, A0A4Y6V8K9)
  S-adenosyl-L-methionine + H(+) = S-adenosyl 3-(methylsulfanyl)propylamine + CO2 [RHEA:15981]
